Organism: Rattus norvegicus (translated from human by orthology)
Evidence: text mining, prediction, high-throughput screens or automatic expansion of pathway diagrams; not curated as such by hand

Text-mined or predicted regulation:
- Zfp263 regulates transcription of [this gene product] [PAZAR, DoRothEA confidence D; PMID 19887448]
- Transcription factors without a cited paper, each regulates transcription of [this gene product]: A0A0G2K331, Hinfp, Irf9, Mef2c, Nr2f1, Prdm14, Relb [ReMap, DoRothEA confidence D]; A0A8I5ZMQ8, A6IHU9, Egr1, Esr1, Ets1, Fos, Foxa1, Hnf4a, Mitf, Runx1, Tal1, Tfap2c, Tp53 [PAZAR, DoRothEA confidence D]

Target: Zdhhc19
Identifier: Q2TGJ0